One subsystem of AGORA2 Sutterella wadsworthensis ERR1203961, a genome-scale metabolic model of Sutterella wadsworthensis ERR1203961, version 2.01: 14 reactions and 7 genes.

reaction | equation | compartment | EC | gene rule | PMID
1-deoxy-D-xylulose 5-phosphate synthase | Glyceraldehyde 3-phosphate + H+ + Pyruvate => CO2 + 1-deoxy-D-xylulose 5-phosphate | cytosol | 4.1.3.37 | ERR1203961.contigs.RAST.CDS.987 | -
1-deoxy-D-xylulose reductoisomerase, reversible | 1-deoxy-D-xylulose 5-phosphate + H+ + NADPH <=> 2-C-methyl-D-erythritol 4-phosphate + NADP+ | cytosol | 1.1.1.267 | ERR1203961.contigs.RAST.CDS.574 | -
2-C-methyl-D-erythritol 4-phosphate cytidylyltransferase | 2-C-methyl-D-erythritol 4-phosphate + CTP + H+ => 4-(cytidine 5-diphospho)-2-C-methyl-D-erythritol + Diphosphate | cytosol | 2.7.7.60 | - | -
4-(cytidine 5-diphospho)-2-C-methyl-D-erythritol kinase | 4-(cytidine 5-diphospho)-2-C-methyl-D-erythritol + ATP => 2-phospho-4-(cytidine 5-diphospho)-2-C-methyl-D-erythritol + ADP + H+ | cytosol | 2.7.1.148 | ERR1203961.contigs.RAST.CDS.2077 | -
2-C-methyl-D-erythritol 2,4-cyclodiphosphate synthase | 2-phospho-4-(cytidine 5-diphospho)-2-C-methyl-D-erythritol => 2-C-methyl-D-erythritol 2,4-cyclodiphosphate + CMP | cytosol | 4.6.1.12 | ERR1203961.contigs.RAST.CDS.623 | -
2C-methyl-D-erythritol 2,4 cyclodiphosphate dehydratase | 2-C-methyl-D-erythritol 2,4-cyclodiphosphate + NADH => 1-hydroxy-2-methyl-2-(E)-butenyl 4-diphosphate + H2O + NAD+ | cytosol | 1.17.7.1 | ERR1203961.contigs.RAST.CDS.1782 | -
1-hydroxy-2-methyl-2-(E)-butenyl 4-diphosphate reductase (dmpp) | 1-hydroxy-2-methyl-2-(E)-butenyl 4-diphosphate + H+ + NADH => Dimethylallyl diphosphate + H2O + NAD+ | cytosol | 1.17.1.2 | ERR1203961.contigs.RAST.CDS.252 | -
4-hydroxy-3-methylbut-2-enyl diphosphate reductase (NADP), reversible | 1-hydroxy-2-methyl-2-(E)-butenyl 4-diphosphate + H+ + NADPH <=> Dimethylallyl diphosphate + H2O + NADP+ | cytosol | 1.17.1.2 | ERR1203961.contigs.RAST.CDS.252 | -
1-hydroxy-2-methyl-2-(E)-butenyl 4-diphosphate reductase (ipdp) | 1-hydroxy-2-methyl-2-(E)-butenyl 4-diphosphate + H+ + NADH => H2O + Isopentenyl diphosphate + NAD+ | cytosol | 1.17.1.2 | ERR1203961.contigs.RAST.CDS.252 | -
geranylgeranyltranstransferase | 2-trans,6-trans,10-trans-geranylgeranyl diphosphate(3-) + Isopentenyl diphosphate => all-trans-Pentaprenyl diphosphate + Diphosphate | cytosol | 2.5.1.81 | ERR1203961.contigs.RAST.CDS.497 | -
trans-pentaprenyltranstransferase | Isopentenyl diphosphate + all-trans-Pentaprenyl diphosphate => all-trans-Hexaprenyl diphosphate + Diphosphate | cytosol | 2.5.1.90 | ERR1203961.contigs.RAST.CDS.497 | -
trans-hexaprenyltranstransferase | all-trans-Hexaprenyl diphosphate + Isopentenyl diphosphate => all-trans-Heptaprenyl diphosphate + Diphosphate | cytosol | 2.5.1.30 | ERR1203961.contigs.RAST.CDS.497 | -
all-trans-Heptaprenyltransferase | all-trans-Heptaprenyl diphosphate + Isopentenyl diphosphate => all-trans-Octaprenyl diphosphate + Diphosphate | cytosol | 2.5.1.90 | ERR1203961.contigs.RAST.CDS.497 | -
isopentenyl-diphosphateNAD(P)+ oxidoreductase | 1-hydroxy-2-methyl-2-(E)-butenyl 4-diphosphate + H+ + NADPH => H2O + Isopentenyl diphosphate + NADP+ | cytosol | 1.17.1.2 | ERR1203961.contigs.RAST.CDS.252 | -

Genes: ERR1203961.contigs.RAST.CDS.2077, ERR1203961.contigs.RAST.CDS.252, ERR1203961.contigs.RAST.CDS.574, ERR1203961.contigs.RAST.CDS.987, ERR1203961.contigs.RAST.CDS.497, ERR1203961.contigs.RAST.CDS.1782, ERR1203961.contigs.RAST.CDS.623

Subsystem: Terpenoid backbone biosynthesis